TRNA-queuosine biosynthesis in Thermosediminibacter oceani DSM 16646

Class: tRNA modification. Proteins placed by automatic annotation (unreviewed entries).

Member: tRNA-guanosine(34) preQ1 transglycosylase (EC 2.4.2.29). Genes: tgt (Toce_1375, D9RXQ6)
  7-aminomethyl-7-carbaguanine + guanosine(34) in tRNA = 7-aminomethyl-7-carbaguanosine(34) in tRNA + guanine [RHEA:24104]
Member: S-adenosylmethionine:tRNA ribosyltransferase-isomerase (EC 2.4.99.17). Genes: queA (Toce_1377, D9RXQ8)
  7-aminomethyl-7-carbaguanosine(34) in tRNA + S-adenosyl-L-methionine = epoxyqueuosine(34) in tRNA + adenine + L-methionine + 2 H(+) [RHEA:32155]
